S-adenosylmethioninamine biosynthesis in Marinobacterium iners DSM 11526

Class: Amine and polyamine biosynthesis. Proteins placed by automatic annotation (unreviewed entries).

Sub-pathway: S-adenosylmethioninamine from S-adenosyl-L-methionine
Step 1 of 1: adenosylmethionine decarboxylase (EC 4.1.1.50). Genes: speH (SAMN02745729_10282, A0A1H3ZLI7)
  S-adenosyl-L-methionine + H(+) = S-adenosyl 3-(methylsulfanyl)propylamine + CO2 [RHEA:15981]
